Glycosphingolipid biosynthesis - ganglio series - Colletes gigas
KEGG pathway cgig00604
Organism: Colletes gigas (Eukaryotes > Animals > Insects > Hymenoptera)
Derived from the reference map by orthology, which does not show that the pathway is active here.
Class: Metabolism > Glycan biosynthesis and metabolism

## Reactions
GM1 => GM2. GM1 + H2O <=> GM2 + D-Galactose (R06010, EC 3.2.1.23). Catalysed by beta-galactosidase: 122400459.
GM2 => GM3. GM2 + H2O <=> GM3 + N-Acetyl-D-galactosamine (R06004, EC 3.2.1.52). Catalysed by hexosaminidase: 122397084, Hexo1 (122404123).

## Other genes on the map
122401750: MFS transporter, PAT family, solute carrier family 33 (acetyl-CoA transportor), member 1 [K03372; EC 2.3.1.-]
